# Protein translocation > chloroplast > inner envelope TIC translocation system > redox regulon complex > component Tic62

Organism: Secale cereale
Source: MapMan bin assignment (PLAZA 5.0)

Genes assigned to this bin (1):
- GWHGASIY026885

Identifier: 23.1.3.5.3
Parent bin: Protein translocation > chloroplast > inner envelope TIC translocation system > redox regulon complex
